Organism: Oceanithermus profundus DSM 14977. Proteins placed by automatic annotation (unreviewed entries).

Member: acyl phosphate:glycerol-3-phosphate acyltransferase (EC 2.3.1.275). Genes: plsY (Ocepr_1525, E4U4I5), plsY (Ocepr_2002, E4U541), plsY (Ocepr_0753, E4U781)
  an acyl phosphate + sn-glycerol 3-phosphate = a 1-acyl-sn-glycero-3-phosphate + phosphate [RHEA:34075]
Member: phosphate acyltransferase (EC 2.3.1.274). Genes: plsX (Ocepr_1898, E4U500)
  a fatty acyl-[ACP] + phosphate = an acyl phosphate + holo-[ACP] [RHEA:42292]

Pathway: phospholipid metabolism (lipid metabolism) in Oceanithermus profundus DSM 14977.
